A KEGG organism pathway
Organism: Streptococcus pseudoporcinus (Prokaryotes > Bacteria > Bacilli > Streptococcus)
Genes are placed on KEGG's reference pathway by orthology. The organism may not use every step.

Reaction sequence 1:
(1) Acetyl-CoA <=> Acetyl phosphate. Acetyl-CoA + Orthophosphate <=> CoA + Acetyl phosphate (R00230, EC 2.3.1.8). Catalysed by phosphate acetyltransferase: pta_1 (NCTC13786_00177).
(2) Acetyl phosphate <=> Acetate. ATP + Acetate <=> ADP + Acetyl phosphate (R00315, EC 2.7.2.1). Catalysed by acetate kinase: ackA (NCTC13786_01058).

The pathway described above: Taurine and hypotaurine metabolism - Streptococcus pseudoporcinus
KEGG pathway spsu00430
Class: Metabolism > Metabolism of other amino acids

Modules complete in this genome:
Phosphate acetyltransferase-acetate kinase pathway, acetyl-CoA => acetate (M00579)
